Lipid metabolism > lipid degradation > fatty acid degradation > core beta-oxidation > multifunctional enzyme (MFP)
Cucumis sativus L., MapMan bin assignment (PLAZA 5.0)

Identifier: 5.7.3.2.2
Parent bin: Lipid metabolism > lipid degradation > fatty acid degradation > core beta-oxidation

Genes assigned to this bin (5):
CsaV3_2G002170 CsaV3_6G022310 CsaV3_6G023910 CsaV3_6G023960 CsaV3_6G024070
